A KEGG organism pathway
Organism: Borreliella californiensis (Prokaryotes > Bacteria > Spirochaetota > Borreliella)
Genes are placed on KEGG's reference pathway by orthology. The organism may not use every step.
Only part of this genome's gene assignments is listed here.

[Reactions]
  D-Fructose 6-phosphate <=> D-Mannose 6-phosphate. D-Mannose 6-phosphate <=> D-Fructose 6-phosphate (R00772, EC 5.3.1.8). Catalysed by mannose-6-phosphate isomerase: manA (QIA17_02540).
  D-Fructose 6-phosphate => D-Fructose 1,6-bisphosphate. ATP + D-Fructose 6-phosphate <=> ADP + D-Fructose 1,6-bisphosphate (R00756, EC 2.7.1.11). Catalysed by 6-phosphofructokinase 1: QIA17_04195.
  D-Fructose 6-phosphate <=> D-Fructose 1,6-bisphosphate. Diphosphate + D-Fructose 6-phosphate <=> Orthophosphate + D-Fructose 1,6-bisphosphate (R00764, EC 2.7.1.90). Catalysed by diphosphate-dependent phosphofructokinase: QIA17_00635.
  D-Fructose 1,6-bisphosphate <=> D-Glyceraldehyde 3-phosphate. D-Fructose 1,6-bisphosphate <=> Glycerone phosphate + D-Glyceraldehyde 3-phosphate (R01068, EC 4.1.2.13). Catalysed by fructose-bisphosphate aldolase, class II: fbaA (QIA17_02740).
  D-Glyceraldehyde 3-phosphate <=> Glycerone phosphate (R01015, EC 5.3.1.1). Catalysed by triosephosphate isomerase (TIM): tpiA (QIA17_00805).
  D-Fructose 1-phosphate <=> Glycerone phosphate + D-Glyceraldehyde (R02568, EC 4.1.2.13). Catalysed by fructose-bisphosphate aldolase, class II: fbaA.
  D-Fructose 1-phosphate => D-Fructose 1,6-bisphosphate. ATP + D-Fructose 1-phosphate <=> ADP + D-Fructose 1,6-bisphosphate (R13203, EC 2.7.1.56). Catalysed by 1-phosphofructokinase: pfkB (QIA17_03700).
  D-Fructose => D-Fructose 1-phosphate. Protein N(pi)-phospho-L-histidine + D-Fructose <=> Protein histidine + D-Fructose 1-phosphate (R03232, EC 2.7.1.202). Catalysed by fructose PTS system EIIBC or EIIC component: QIA17_02545, QIA17_03695.

Name of this pathway: Fructose and mannose metabolism - Borreliella californiensis
KEGG pathway bcaf00051
Class: Metabolism > Carbohydrate metabolism
